A KEGG organism pathway
Organism: Polaromonas naphthalenivorans (Prokaryotes > Bacteria > Betaproteobacteria > Polaromonas)
Derived from the reference map by orthology, which does not show that the pathway is active here.

[Genes]
- Pnap_R0004: 16S ribosomal RNA [K01977]
- Pnap_R0026: 16S ribosomal RNA [K01977]
- Pnap_R0007: 23S ribosomal RNA [K01980]
- Pnap_R0029: 23S ribosomal RNA [K01980]
- Pnap_R0008: 5S ribosomal RNA [K01985]
- Pnap_R0030: 5S ribosomal RNA [K01985]
- Pnap_2796: SSU ribosomal protein S1P [K02945]
- Pnap_1758: SSU ribosomal protein S2P [K02967]
- Pnap_0209: SSU ribosomal protein S3P [K02982]
- Pnap_0344: SSU ribosomal protein S4P [K02986]
- Pnap_0337: SSU ribosomal protein S5P [K02988]
- Pnap_2395: SSU ribosomal protein S6P [K02990]
- Pnap_0199: SSU ribosomal protein S7P [K02992]
- Pnap_0334: SSU ribosomal protein S8P [K02994]
- Pnap_0501: SSU ribosomal protein S9P [K02996]
- Pnap_0202: SSU ribosomal protein S10P [K02946]
- Pnap_0343: SSU ribosomal protein S11P [K02948]
- Pnap_0198: SSU ribosomal protein S12P [K02950]
- Pnap_0342: SSU ribosomal protein S13P [K02952]
- Pnap_0333: SSU ribosomal protein S14P [K02954]
- Pnap_1419: SSU ribosomal protein S15P [K02956]
- Pnap_1461: SSU ribosomal protein S16P [K02959]
- Pnap_0212: SSU ribosomal protein S17P [K02961]
- Pnap_2393: SSU ribosomal protein S18P [K02963]
- Pnap_0207: SSU ribosomal protein S19P [K02965]
- Pnap_3009: SSU ribosomal protein S20P [K02968]
- Pnap_1388: SSU ribosomal protein S21P [K02970]
- Pnap_3643: LSU ribosomal protein L1P [K02863]
- Pnap_0206: LSU ribosomal protein L2P [K02886]
- Pnap_0203: LSU ribosomal protein L3P [K02906]
- Pnap_0204: LSU ribosomal protein L4P [K02926]
- Pnap_0332: LSU ribosomal protein L5P [K02931]
- Pnap_0335: LSU ribosomal protein L6P [K02933]
- Pnap_2392: LSU ribosomal protein L9P [K02939]
- Pnap_3642: LSU ribosomal protein L10P [K02864]
- Pnap_3644: LSU ribosomal protein L11P [K02867]
- Pnap_3641: LSU ribosomal protein L12P [K02935]
- Pnap_0500: LSU ribosomal protein L13P [K02871]
- Pnap_0330: LSU ribosomal protein L14P [K02874]
- Pnap_0339: LSU ribosomal protein L15P [K02876]
- Pnap_0210: LSU ribosomal protein L16P [K02878]
- Pnap_0346: LSU ribosomal protein L17P [K02879]
- Pnap_0336: LSU ribosomal protein L18P [K02881]
- Pnap_1464: LSU ribosomal protein L19P [K02884]
- Pnap_2851: LSU ribosomal protein L20P [K02887]
- Pnap_0751: LSU ribosomal protein L21P [K02888]
- Pnap_0208: LSU ribosomal protein L22P [K02890]
- Pnap_0205: LSU ribosomal protein L23P [K02892]
- Pnap_0331: LSU ribosomal protein L24P [K02895]
- Pnap_0898: LSU ribosomal protein L25P [K02897]
- Pnap_0750: LSU ribosomal protein L27P [K02899]
- Pnap_3214: LSU ribosomal protein L28P [K02902]
- Pnap_0211: LSU ribosomal protein L29P [K02904]
- Pnap_0338: LSU ribosomal protein L30P [K02907]
- Pnap_2197: LSU ribosomal protein L31P [K02909]
- Pnap_3078: LSU ribosomal protein L32P [K02911]
- Pnap_3215: LSU ribosomal protein L33P [K02913]
- Pnap_4116: LSU ribosomal protein L34P [K02914]
- Pnap_2852: LSU ribosomal protein L35P [K02916]
- Pnap_0341: LSU ribosomal protein L36P [K02919]

Name of this pathway: Ribosome - Polaromonas naphthalenivorans
KEGG pathway pna03010
Class: Genetic Information Processing > Translation
